Pathway: Quorum sensing - Thiothrix litoralis
KEGG pathway tlo02024
Organism: Thiothrix litoralis (Prokaryotes > Bacteria > other Gammaproteobacteria > Thiothrix)
Derived from the reference map by orthology, which does not show that the pathway is active here.
Only part of this genome's gene assignments is listed here.
Class: Cellular Processes > Cellular community - prokaryotes

Genes
aroG (J9253_05730): 3-deoxy-7-phosphoheptulonate synthase AroG [K01626; EC 2.5.1.54]
J9253_02840: anthranilate synthase component I [K01657; EC 4.1.3.27]
J9253_02835: anthranilate synthase component II [K01658; EC 4.1.3.27]
J9253_13385: long-chain-fatty-acid---CoA ligase [K01897; EC 6.2.1.3]
J9253_15670: ABC transporter substrate-binding protein [K01999]
secA (J9253_01765): preprotein translocase subunit SecA [K03070; EC 7.4.2.8]
secB (J9253_14830): preprotein translocase subunit SecB [K03071]
secE (J9253_19720): preprotein translocase subunit SecE [K03073]
secG (J9253_11220): preprotein translocase subunit SecG [K03075]
secY (J9253_19885): preprotein translocase subunit SecY [K03076]
ffh (J9253_01805): signal recognition particle subunit SRP54 [K03106; EC 3.6.5.4]
ftsY (J9253_00350): fused signal recognition particle receptor [K03110]
yajC (J9253_04695): preprotein translocase subunit YajC [K03210]
yidC (J9253_16125): YidC/Oxa1 family membrane protein insertase [K03217]
hfq (J9253_18770): host factor-I protein [K03666]
ribD (J9253_06580): bifunctional diaminohydroxyphosphoribosylaminopyrimidine deaminase/5-amino-6-(5-phosphoribosylamino)uracil reductase RibD [K11752; EC 3.5.4.26, 1.1.1.193]
oppB (J9253_04780): oligopeptide transport system permease protein [K15581]
J9253_02995: ABC transporter ATP-binding protein [K15583]
